# Selenocompound metabolism - Staphylococcus edaphicus
KEGG pathway seda00450
Organism: Staphylococcus edaphicus (Prokaryotes > Bacteria > Bacilli > Staphylococcus)
Genes are placed on KEGG's reference pathway by orthology. The organism may not use every step.
Class: Metabolism > Metabolism of other amino acids

## Reactions
L-Selenocysteine => L-Alanine + Hydrogen selenide. L-Selenocysteine + Reduced acceptor <=> Hydrogen selenide + L-Alanine + Acceptor (R03599, EC 4.4.1.16). Catalysed by cysteine desulfurase / selenocysteine lyase: MNY58_09930.
Selenate => Adenylyl selenate. ATP + Selenate <=> Diphosphate + Adenylyl selenate (R04929, EC 2.7.7.4). Catalysed by sulfate adenylyltransferase: sat (MNY58_13220).
L-Selenocysteine => L-Selenocystathionine. O-Phosphorylhomoserine + L-Selenocysteine <=> L-Selenocystathionine + Orthophosphate (R04944, EC 2.5.1.48). Catalysed by cystathionine gamma-synthase: MNY58_13280.
L-Selenocystathionine => Selenohomocysteine. L-Selenocystathionine + H2O <=> Selenohomocysteine + Ammonia + Pyruvate (R04941, EC 4.4.1.13). Catalysed by cysteine-S-conjugate beta-lyase: MNY58_13285.
Selenohomocysteine => L-Selenomethionine. Selenohomocysteine + 5-Methyltetrahydropteroyltri-L-glutamate <=> L-Selenomethionine + Tetrahydropteroyltri-L-glutamate (R09365, EC 2.1.1.13, 2.1.1.14). Catalysed by 5-methyltetrahydropteroyltriglutamate--homocysteine methyltransferase: metE (MNY58_13295); methionine synthase / methylenetetrahydrofolate reductase (NADH): MNY58_13290.
L-Selenomethionine => Selenomethionyl-tRNA(Met). ATP + L-Selenomethionine + tRNA(Met) <=> AMP + Diphosphate + Selenomethionyl-tRNA(Met) (R04773, EC 6.1.1.10). Catalysed by methionyl-tRNA synthetase: metG (MNY58_12260).
L-Selenocysteine => L-Selenocystathionine. O-Succinyl-L-homoserine + L-Selenocysteine <=> L-Selenocystathionine + Succinate (R04946, EC 2.5.1.48). Catalysed by cystathionine gamma-synthase: MNY58_13280.
Selenite => Hydrogen selenide. Hydrogen selenide + 3 NADP+ + 3 H2O <=> Selenite + 3 NADPH + 5 H+ (R03596, EC 1.8.1.9). Catalysed by thioredoxin reductase (NADPH): trxB (MNY58_10585).
Methylselenic acid => Methaneselenol. 2 NADPH + 2 H+ + Methylselenic acid <=> 2 NADP+ + 2 H2O + Methaneselenol (R09372, EC 1.8.1.9). Catalysed by thioredoxin reductase (NADPH): trxB.
